Organism: Citrus clementina
Source: MapMan bin assignment (PLAZA 5.0)

Genes assigned to this bin (14):
Ciclev10017308m.g, Ciclev10017828m.g, Ciclev10017929m.g, Ciclev10018282m.g, Ciclev10033955m.g, LOC18032575, LOC18032873, LOC18033434, LOC18033735, LOC18036131, LOC18037411, LOC18041740, LOC18045050, LOC18045891

MapMan bin: Protein homeostasis > ubiquitin-proteasome system > ubiquitin-fold protein conjugation > Cullin-based ubiquitylation complexes > SKP1-CUL1-FBX (SCF) E3 ubiquitin ligase complexes > target protein binding component SKP1/ASK1
Identifier: 19.2.2.8.1.2
Parent bin: Protein homeostasis > ubiquitin-proteasome system > ubiquitin-fold protein conjugation > Cullin-based ubiquitylation complexes > SKP1-CUL1-FBX (SCF) E3 ubiquitin ligase complexes
